MapMan bin: Cytoskeleton organisation > actin and tubulin folding > Prefoldin co-chaperone complex
Species: Solanum tuberosum
Database: MapMan bin assignment (PLAZA 5.0)
Identifier: 20.3.2
Parent bin: Cytoskeleton organisation > actin and tubulin folding
Child terms with annotated genes: Cytoskeleton organisation > actin and tubulin folding > Prefoldin co-chaperone complex > component PFD1 (1); Cytoskeleton organisation > actin and tubulin folding > Prefoldin co-chaperone complex > component PFD2 (1); Cytoskeleton organisation > actin and tubulin folding > Prefoldin co-chaperone complex > component PFD3 (1); Cytoskeleton organisation > actin and tubulin folding > Prefoldin co-chaperone complex > component PFD4 (1); Cytoskeleton organisation > actin and tubulin folding > Prefoldin co-chaperone complex > component PFD5 (1); Cytoskeleton organisation > actin and tubulin folding > Prefoldin co-chaperone complex > component PFD6 (1)

Cytoskeleton organisation > actin and tubulin folding > Prefoldin co-chaperone complex > component PFD1 (1):
LOC102583875

Cytoskeleton organisation > actin and tubulin folding > Prefoldin co-chaperone complex > component PFD2 (1):
LOC102600260

Cytoskeleton organisation > actin and tubulin folding > Prefoldin co-chaperone complex > component PFD3 (1):
- LOC102579992 (probable prefoldin subunit 3)

Cytoskeleton organisation > actin and tubulin folding > Prefoldin co-chaperone complex > component PFD4 (1):
LOC102582738

Cytoskeleton organisation > actin and tubulin folding > Prefoldin co-chaperone complex > component PFD5 (1):
LOC102578214

Cytoskeleton organisation > actin and tubulin folding > Prefoldin co-chaperone complex > component PFD6 (1):
PGSC0003DMG400009647
